Pathway: Methane metabolism - Nitrosospira multiformis
KEGG pathway nmu00680
Organism: Nitrosospira multiformis (Prokaryotes > Bacteria > Betaproteobacteria > Nitrosospira)
Derived from the reference map by orthology, which does not show that the pathway is active here.
Class: Metabolism > Energy metabolism

Methane is metabolized principally by methanotrophs and methanogens in the global carbon cycle. Methanotrophs consume methane as the only source of carbon, while methanogens produce methane as a metabolic byproduct. Methylotrophs, which are microorganisms that can obtain energy for growth by oxidizing one-carbon compounds, such as methanol and methane, are situated between methanotrophs and methanogens. Methanogens can obtain energy for growth by converting a limited number of substrates to methane under anaerobic conditions. Three types of methanogenic pathways are known: CO2 to methane, methanol to methane, and acetate to methane. Methanogens use 2-mercaptoethanesulfonate (CoM; coenzyme M) as the terminal methyl carrier in methanogenesis and have four enzymes for CoM biosynthesis. Coenzyme B-Coenzyme M heterodisulfide reductase (Hdr), requiring for the final reaction steps of methanogenic pathway, is divided into two types: cytoplasmic HdrABC in most methanogens and membrane-bound HdrED in Methanosarcina species. In methanotrophs and methyltrophs methane is oxidized to form formaldehyde, which is at the diverging point for further oxidation to CO2 for energy source and assimilation for biosynthesis. There are three pathways that convert formaldehyde to C2 or C3 compounds: serine pathway, ribulose monophosphate pathway, and xylulose monophosphate pathway. The first two pathways are found in prokaryotes and the third is found in yeast. As a special case of methylotrophs, various amines can be used as carbon sources in trimethylamine metabolism.

Formaldehyde assimilation, serine pathway (module M00346, complete in this genome):
1) Glycine => L-Serine. 5,10-Methylenetetrahydrofolate + Glycine + H2O <=> Tetrahydrofolate + L-Serine (R00945, EC 2.1.2.1). Catalysed by glycine hydroxymethyltransferase: Nmul_A0004.
2) L-Serine => Hydroxypyruvate. L-Serine + Glyoxylate <=> Hydroxypyruvate + Glycine (R00588, EC 2.6.1.45). Catalysed by alanine-glyoxylate transaminase / serine-glyoxylate transaminase / serine-pyruvate transaminase: Nmul_A2538.
3) Hydroxypyruvate => D-Glycerate. D-Glycerate + NAD+ <=> Hydroxypyruvate + NADH + H+ (R01388, EC 1.1.1.29). Catalysed by glycerate dehydrogenase: Nmul_A1848.
4) D-Glycerate => 2-Phospho-D-glycerate. D-Glycerate + ATP <=> 2-Phospho-D-glycerate + ADP (R08572, EC 2.7.1.165). Catalysed by glycerate 2-kinase: Nmul_A2230.
5) 2-Phospho-D-glycerate <=> Phosphoenolpyruvate. 2-Phospho-D-glycerate <=> Phosphoenolpyruvate + H2O (R00658, EC 4.2.1.11). Catalysed by enolase 1/2/3: Nmul_A1228.
6) Phosphoenolpyruvate => Oxaloacetate. Orthophosphate + Oxaloacetate <=> H2O + Phosphoenolpyruvate + CO2 (R00345, EC 4.1.1.31). Catalysed by phosphoenolpyruvate carboxylase: Nmul_A2691.
7) Oxaloacetate => (S)-Malate. (S)-Malate + NAD+ <=> Oxaloacetate + NADH + H+ (R00342, EC 1.1.1.37). Catalysed by malate dehydrogenase: Nmul_A0864.
8) (S)-Malate => L-Malyl-CoA. ATP + (S)-Malate + CoA <=> ADP + Orthophosphate + L-Malyl-CoA (R01256, EC 6.2.1.9). Catalysed by malate-CoA ligase subunit alpha: Nmul_A1080; malate-CoA ligase subunit beta: Nmul_A1079.
9) L-Malyl-CoA => Glyoxylate. L-Malyl-CoA <=> Acetyl-CoA + Glyoxylate (R00473, EC 4.1.3.24). Catalysed by malyl-CoA/(S)-citramalyl-CoA lyase: Nmul_A1078.
10) Glyoxylate => Glycine. Reaction R00588 (Nmul_A2538), as in step 2 of module M00346.

Serine biosynthesis, glycerate-3P => serine (module M00020, complete in this genome):
1) 3-Phospho-D-glycerate => 3-Phosphonooxypyruvate. 3-Phospho-D-glycerate + NAD+ <=> 3-Phosphonooxypyruvate + NADH + H+ (R01513, EC 1.1.1.95). Catalysed by D-3-phosphoglycerate dehydrogenase / 2-oxoglutarate reductase: Nmul_A0428, Nmul_A2191.
2) 3-Phosphonooxypyruvate => O-Phospho-L-serine. O-Phospho-L-serine + 2-Oxoglutarate <=> 3-Phosphonooxypyruvate + L-Glutamate (R04173, EC 2.6.1.52). Catalysed by phosphoserine aminotransferase: Nmul_A2190.
3) O-Phospho-L-serine => L-Serine. O-Phospho-L-serine + H2O <=> L-Serine + Orthophosphate (R00582, EC 3.1.3.3). Catalysed by phosphoserine phosphatase: Nmul_A0636.

Formaldehyde assimilation, ribulose monophosphate pathway (module M00345, partly present):
1) D-Ribulose 5-phosphate + Formaldehyde => D-arabino-Hex-3-ulose 6-phosphate. Reaction R05338. No gene is listed for this step.
2) D-arabino-Hex-3-ulose 6-phosphate => D-Fructose 6-phosphate. Reaction R05339. No gene is listed for this step.
3) D-Fructose 6-phosphate => D-Fructose 1,6-bisphosphate. ATP + D-Fructose 6-phosphate <=> ADP + D-Fructose 1,6-bisphosphate (R00756, EC 2.7.1.11). Catalysed by ATP-dependent phosphofructokinase / diphosphate-dependent phosphofructokinase: Nmul_A0740.
4) D-Fructose 1,6-bisphosphate <=> D-Glyceraldehyde 3-phosphate. D-Fructose 1,6-bisphosphate <=> Glycerone phosphate + D-Glyceraldehyde 3-phosphate (R01068, EC 4.1.2.13). Catalysed by fructose-bisphosphate aldolase, class I: Nmul_A1561; fructose-bisphosphate aldolase, class II: Nmul_A0384.

Further reactions:
- Acetate <=> Acetyl phosphate. ATP + Acetate <=> ADP + Acetyl phosphate (R00315, EC 2.7.2.1). Catalysed by acetate kinase: Nmul_A0992.
- Acetate <=> Acetyl-CoA. ATP + Acetate + CoA <=> AMP + Diphosphate + Acetyl-CoA (R00235, EC 6.2.1.1). Catalysed by acetyl-CoA synthetase: Nmul_A1867, Nmul_A1868.
- (2R)-3-Sulfolactate => 3-Sulfopyruvate. (2R)-3-Sulfolactate + NAD+ <=> 3-Sulfopyruvate + NADH + H+ (R07136, EC 1.1.1.37). Catalysed by malate dehydrogenase: Nmul_A0864.
- Methane => Methanol. Methane + Hydroquinone + Oxygen <=> Methanol + Quinone + H2O (R09518, EC 1.14.18.3). Catalysed by methane/ammonia monooxygenase subunit B: Nmul_A0800, Nmul_A2324, Nmul_A2764; methane/ammonia monooxygenase subunit C: Nmul_A0177, Nmul_A0798, Nmul_A2326, Nmul_A2467, Nmul_A2766.
- L-Serine => 5,10-Methylenetetrahydromethanopterin. L-Serine + 5,6,7,8-Tetrahydromethanopterin <=> 5,10-Methylenetetrahydromethanopterin + Glycine + H2O (R09099, EC 2.1.2.1). Catalysed by glycine hydroxymethyltransferase: Nmul_A0004.
- 2-Phospho-D-glycerate <=> 3-Phospho-D-glycerate (R01518, EC 5.4.2.11). Catalysed by 2,3-bisphosphoglycerate-dependent phosphoglycerate mutase: Nmul_A0422, Nmul_A1121.
- Pyruvate => Phosphoenolpyruvate. ATP + Pyruvate + H2O <=> AMP + Phosphoenolpyruvate + Orthophosphate (R00199, EC 2.7.9.2). Catalysed by pyruvate, water dikinase: Nmul_A0998.
- S-(Hydroxymethyl)glutathione => S-Formylglutathione. S-(Hydroxymethyl)glutathione + NAD+ <=> S-Formylglutathione + NADH + H+ (R06983, EC 1.1.1.284). Catalysed by S-(hydroxymethyl)glutathione dehydrogenase / alcohol dehydrogenase: Nmul_A2272.
- S-Formylglutathione => Formate. S-Formylglutathione + H2O <=> Formate + Glutathione (R00527, EC 3.1.2.12). Catalysed by S-formylglutathione hydrolase: Nmul_A2273.
- Methylamine => N-Methyl-L-glutamate. Methylamine + L-Glutamate <=> Ammonia + N-Methyl-L-glutamate (R01586, EC 2.1.1.21). Catalysed by methylamine---glutamate N-methyltransferase subunit C: Nmul_A1804.

Modules complete in this genome:
- Serine biosynthesis, glycerate-3P => serine (M00020)
- Formaldehyde assimilation, serine pathway (M00346)
